Organism: Neorhizobium alkalisoli. Proteins placed by automatic annotation (unreviewed entries).

Member: D-alanine--D-alanine ligase (EC 6.3.2.4). Genes: ddl (FHW37_103236, A0A561QVG4), ddl (FHW37_102608, A0A561R2X2)
  2 D-alanine + ATP = D-alanyl-D-alanine + ADP + phosphate + H(+) [RHEA:11224]
Member: UDP-N-acetylmuramate dehydrogenase (EC 1.3.1.98). Genes: murB (FHW37_103240, A0A561QVK1)
  UDP-N-acetyl-alpha-D-muramate + NADP(+) = UDP-N-acetyl-3-O-(1-carboxyvinyl)-alpha-D-glucosamine + NADPH + H(+) [RHEA:12248]
Member: glutamate racemase (EC 5.1.1.3). Genes: murI (FHW37_10223, A0A561R195)
  L-glutamate = D-glutamate [RHEA:12813]
Member: UDP-N-acetylmuramoyl-L-alanine--D-glutamate ligase (EC 6.3.2.9). Genes: murD (FHW37_103244, A0A561QVN3)
  UDP-N-acetyl-alpha-D-muramoyl-L-alanine + D-glutamate + ATP = UDP-N-acetyl-alpha-D-muramoyl-L-alanyl-D-glutamate + ADP + phosphate + H(+) [RHEA:16429]
Member: UDP-N-acetylglucosamine 1-carboxyvinyltransferase (EC 2.5.1.7). Genes: murA (FHW37_104563, A0A561QSC2), murA (FHW37_10156, A0A561R6K6)
  phosphoenolpyruvate + UDP-N-acetyl-alpha-D-glucosamine = UDP-N-acetyl-3-O-(1-carboxyvinyl)-alpha-D-glucosamine + phosphate [RHEA:18681]
Member: UDP-N-acetylmuramate--L-alanine ligase (EC 6.3.2.8). Genes: murC (FHW37_103241, A0A561QVM7)
  UDP-N-acetyl-alpha-D-muramate + L-alanine + ATP = UDP-N-acetyl-alpha-D-muramoyl-L-alanine + ADP + phosphate + H(+) [RHEA:23372]
Member: UDP-N-acetylmuramoyl-L-alanyl-D-glutamate--2,6-diaminopimelate ligase (EC 6.3.2.13). Genes: murE (FHW37_103247, A0A561QVK2)
  UDP-N-acetyl-alpha-D-muramoyl-L-alanyl-D-glutamate + meso-2,6-diaminopimelate + ATP = UDP-N-acetyl-alpha-D-muramoyl-L-alanyl-gamma-D-glutamyl-meso-2,6-diaminopimelate + ADP + phosphate + H(+) [RHEA:23676]
Member: peptidoglycan glycosyltransferase (EC 2.4.99.28). Genes: FHW37_10679 (A0A561QIE5), mtgA (FHW37_106129, A0A561QIJ0), FHW37_104140 (A0A561QRE5), FHW37_103579 (A0A561QWM6), FHW37_102210 (A0A561R1S8)
  [GlcNAc-(1->4)-Mur2Ac(oyl-L-Ala-gamma-D-Glu-L-Lys-D-Ala-D-Ala)](n)-di-trans,octa-cis-undecaprenyl diphosphate + beta-D-GlcNAc-(1->4)-Mur2Ac(oyl-L-Ala-gamma-D-Glu-L-Lys-D-Ala-D-Ala)-di-trans,octa-cis-undecaprenyl diphosphate = [GlcNAc-(1->4)-Mur2Ac(oyl-L-Ala-gamma-D-Glu-L-Lys-D-Ala-D-Ala)](n+1)-di-trans,octa-cis-undecaprenyl diphosphate + di-trans,octa-cis-undecaprenyl diphosphate + H(+) [RHEA:23708]
Member: UDP-N-acetylmuramoyl-tripeptide--D-alanyl-D-alanine ligase (EC 6.3.2.10). Genes: murF (FHW37_103246, A0A561QVH7)
  D-alanyl-D-alanine + UDP-N-acetyl-alpha-D-muramoyl-L-alanyl-gamma-D-glutamyl-meso-2,6-diaminopimelate + ATP = UDP-N-acetyl-alpha-D-muramoyl-L-alanyl-gamma-D-glutamyl-meso-2,6-diaminopimeloyl-D-alanyl-D-alanine + ADP + phosphate + H(+) [RHEA:28374]
Member: phospho-N-acetylmuramoyl-pentapeptide-transferase (EC 2.7.8.13). Genes: mraY (FHW37_103245, A0A561QVH9)
  UDP-N-acetyl-alpha-D-muramoyl-L-alanyl-gamma-D-glutamyl-meso-2,6-diaminopimeloyl-D-alanyl-D-alanine + di-trans,octa-cis-undecaprenyl phosphate = di-trans,octa-cis-undecaprenyl diphospho-N-acetyl-alpha-D-muramoyl-L-alanyl-D-glutamyl-meso-2,6-diaminopimeloyl-D-alanyl-D-alanine + UMP [RHEA:28386]
Member: undecaprenyldiphospho-muramoylpentapeptide beta-N-acetylglucosaminyltransferase (EC 2.4.1.227). Genes: murG (FHW37_103242, A0A561QVI3)
  di-trans,octa-cis-undecaprenyl diphospho-N-acetyl-alpha-D-muramoyl-L-alanyl-D-glutamyl-meso-2,6-diaminopimeloyl-D-alanyl-D-alanine + UDP-N-acetyl-alpha-D-glucosamine = di-trans,octa-cis-undecaprenyl diphospho-[N-acetyl-alpha-D-glucosaminyl-(1->4)]-N-acetyl-alpha-D-muramoyl-L-alanyl-D-glutamyl-meso-2,6-diaminopimeloyl-D-alanyl-D-alanine + UDP + H(+) [RHEA:31227]
Other members. Genes: FHW37_113117 (A0A561Q8I5), FHW37_111126 (A0A561QB92), FHW37_10856 (A0A561QGB0), FHW37_10799 (A0A561QHC0), FHW37_106141 (A0A561QIJ4), FHW37_106278 (A0A561QIZ3), murJ (FHW37_104362, A0A561QRS0), FHW37_10317 (A0A561QUX1), FHW37_103278 (A0A561QVN5), FHW37_103804 (A0A561QX66), FHW37_102256 (A0A561R1X4), FHW37_102373 (A0A561R297), FHW37_102597 (A0A561R2W8), FHW37_102715 (A0A561R376), FHW37_102714 (A0A561R387), FHW37_102984 (A0A561R404), FHW37_102985 (A0A561R418)

Pathway: peptidoglycan biosynthesis (cell wall biogenesis) in Neorhizobium alkalisoli.
